Lipid metabolism pathway
Danio rerio pathway, WikiPathways WP3965
This pathway was inferred from Homo sapiens pathway WP3965.gpml (WP3965_r137668) with a 93.0% conversion rate.
Classified as: obesity; lipid metabolic pathway; white fat cell

Lipid metabolism is the break down or storage of fats for energy.  These fats are obtained from food or synthesized by an animal's liver. Lipid metabolism occurs in plants, though the processes differ in some ways compared to animals. Lipogenesis is the process of synthesizing fats. Lipid metabolism often begins with hydrolysis, which occurs when a chemical breaks down as a reaction to coming in contact with water. Since lipids (fats) are hydrophobic, hydrolysis in lipid metabolism occurs in the cytoplasm which ends up creating glycerol and fatty acids. Due to the hydrophobic nature of lipids they require special transport proteins known as lipoproteins, which are hydrophilic. Lipoproteins are categorized by their density levels. The varying densities between the types of lipoproteins are characteristic to what type of fats they transport. Some lipoproteins are synthesized in the liver; others originate elsewhere.
Description source: Wikipedia.

Proteins on this pathway have targeted assays available via the CPTAC Assay Portal.

Steps of the pathway (the order is not curated; it follows the arrows of the diagram):
1. Pyruvate [mitochondria] => Acetyl-CoA (mit) [mitochondria] (catalysed by pdha1a [mitochondria])
2. Acetyl-CoA (mit) [mitochondria] => Citrate
3. Citrate => Acetyl-CoA (cyt) (catalysed by aclyb)
4. Acetyl-CoA (cyt) => Malonyl-CoA (catalysed by acaca)
5. Malonyl-CoA => Palimitate (catalysed by fasn)
6. Palimitate => Palimitate-CoA (catalysed by acsbg1)
7. Palimitate-CoA -> [Fatty acid elongation]
8. Palimitate-CoA -> [Glycerolipid metabolism]
9. Palimitate-CoA => [Glycerophospholipid metabolism]
10. [Glycerolipid metabolism] -> TAG [vesicle]
11. TAG [vesicle] => DAG [vesicle] (catalysed by pnpla2)
12. DAG [vesicle] => MAG [vesicle] (catalysed by lipeb)
13. MAG [vesicle] => Free fatty acids
14. BCAA [mitochondria] => BCFA (catalysed by bckdha [mitochondria])
15. AKT (akt3a, akt2l, LO018430.2) stimulates aclyb
16. Acetate => Acetyl-CoA (cyt) (catalysed by acss2)
17. PKA regulatory subunit type I; PKA regulatory subunit type II; PKA catalytic subunit (prkg3:2xprkacba:prkar1ab:PRKAR2B:prkar2ab:prkar1b complex) stimulates aclyb
18. PKA regulatory subunit type I; PKA regulatory subunit type II; PKA catalytic subunit (prkg3:2xprkacba:prkar1ab:PRKAR2B:prkar2ab:prkar1b complex) stimulates ABHD5
19. PKA regulatory subunit type I; PKA regulatory subunit type II; PKA catalytic subunit (prkg3:2xprkacba:prkar1ab:PRKAR2B:prkar2ab:prkar1b complex) stimulates lipeb
20. ABHD5 stimulates pnpla2 (dashed line)
21. AMPK subunit α; AMPK subunit β; AMPK subunit γ (prkag3b:prkag1:prkaa1:CABZ01083448.1:prkab1b:prkaa2:prkag2b complex) -| acaca
22. HILPDA -| pnpla2 (PMID 29256392)
23. plin1 -| lipeb (dashed line; PMID 23399566)

Gene products (26): akt3a, plin1, pnpla2, lipeb, acaca, prkag3b, pdha1a, prkag1, bckdha, fasn, aclyb, prkaa1, acss2, CABZ01083448.1, akt2l, prkab1b, prkaa2, LO018430.2, prkag2b, acsbg1, prkg3, prkacba, prkar1ab, prkar2b, prkar2ab, prkar1b

Small molecules: BCAA, BCFA, Pyruvate, Acetyl-CoA (mit), Citrate, Acetyl-CoA (cyt), Malonyl-CoA, Palimitate, Palimitate-CoA, Acetate, TAG, DAG, MAG, Free fatty acids

Linked pathways: Glycerolipid metabolism; Fatty acid elongation; Glycerophospholipid metabolism
Diagram labels: Mitochondria; rate limiting step; Lipogenesis; Lipolysis; Lipid droplet
Notes on components:
- acaca: P:S23,P:S29,P:S79,P:S47,P:S49
- BCAA: Branched-chain amino acid
- aclyb: P:S455,P:S653,P:S1090
- acss2: P:S30,P:S263,P:S267
- BCFA: Branched-chain fatty acid
- MAG: Monoglyceride
References:
- Grahn TH et al. (2013) FSP27 and PLIN1 interaction promotes the formation of large lipid droplets in human adipocytes. Biochem Biophys Res Commun. PMID 23399566
- Asfa AS et al. (2016) Phosphoprotein network analysis of white adipose tissues unveils deregulated pathways in response to high-fat diet. Sci Rep. PMID 27180971
- Zhang X et al. (2017) Inhibition of intracellular lipolysis promotes human cancer cell adaptation to hypoxia. Elife. PMID 29256392